7-cyano-7-deazaguanine biosynthesis in Azorhizobium caulinodans ORS 571

Class: Purine metabolism. Proteins placed by automatic annotation (unreviewed entries).

Member: 6-carboxytetrahydropterin synthase (EC 4.1.2.50). Genes: AZC_1071 (A8HQX0), AZC_4167 (A8HSC6)
  7,8-dihydroneopterin 3'-triphosphate + H2O = 6-carboxy-5,6,7,8-tetrahydropterin + triphosphate + acetaldehyde + 2 H(+) [RHEA:27966]
Member: 7-carboxy-7-deazaguanine synthase (EC 4.3.99.3). Genes: queE (AZC_1072, A8HQX3)
  6-carboxy-5,6,7,8-tetrahydropterin + H(+) = 7-carboxy-7-carbaguanine + NH4(+) [RHEA:27974]
